miR-22-3p (seed AGCUGCC)
Rattus norvegicus, TargetScanHuman 8.0

Members: rno-miR-22-3p AAGCUGCCAGUUGAAGAACUGU

Method: default predictions from seed matches in 3' UTRs; a lower score predicts stronger repression; sites lie in this species' sequence aligned to the human 3' UTR, and genes are matched by the human symbol

Cumulative weighted context++ score -0.4 or lower (100):
Akt3 ANKHD1-EIF4EBP3 Ankrd13a Ankrd52 Arpc5 Arrb1 B4galt5 Batf3 Bcl9l Brwd3 Btg1 C17orf58 Carmil1 Castor2 Cav3 Cdx2 Cenpv Ciao2a Cpeb1 Cyrib Cyth3 Ddit4 Dnajc27 Dnm3 Dpm2
Dpy30 Eif4ebp3 Elovl6 Epb41l2 Esr1 Fam117a Fbxl19 Fbxo46 Frat2 Fut9 Gatm Grm5 H2AFX H3f3b Hif1an Homer1 Ikzf4 Il13ra1 Il17rd Irf5 Kdm3a Kiaa0040 KIAA0355 Kirrel3 Klf6
Lgals1 Lin7c Lrch1 Lrrc73 Ltbp2 Mrpl11 Msl2 Mthfr Naa20 Ncmap Net1 Nudt4 Nyap2 Odf1 Ogn Pdap1 Pdss1 Per2 Phf8 Prcd Prcp Prkar2a Prox1 Prpf38a Pten
Rapgefl1 Rbm15 Rcor1 Rfxank Rgs2 Rmdn3 Rsbn1 Samd12 Sec22a Sephs1 Sirt1 Slc48a1 Socs3 Srsf10 Stag2 Syne1 Tgfbr1 Trib2 Ttyh3 Ubald1 Unk Vasp Ywhaz Zbtb39 Znf740

Score from -0.4 to -0.2 (153):
Thpol1, Camk2n1, Plagl2, Tyro3, Fbrs, Daw1, Tagln, RPL36A-HNRNPH2, Dpp10, C20orf112, Stx4, Smap1, Lamc1, Helz, Brsk2, Emilin3, Naaladl1, Rnf44, Calcr, Hnrnpa3, Cbl, Kcne5, Chd9, Nfya, Ipo7,
C6orf62, Eri2, Fbxw7, Ctif, Necap1, Gba1, Pogk, Lpp, Ascl1, Pds5a, Eif4ebp2, Tom1, Arhgef12, Scyl3, AL589765.1, Slc9a1, Gabre, Npnt, Wdtc1, Map3k12, Kat6a, Tub, Ppp1r15b, Med20, Stox2,
Ppargc1b, Mecom, Wdr82, Zfp91, Mvb12b, Tlk2, Slc16a2, Mtf2, Hoxa4, Mecp2, Tubb6, Fbn2, Camta2, Klf7, Strn, Snrk, Kdm6b, Adam11, Wasf1, Gabbr2, Thra, Cyth1, Macrod2, Cbx6, Phf12,
Cebpd, Fam168b, Dpf2, Wfikkn2, Rcc2, Rnf8, Adat2, Tiam1, Zcchc14, Satb2, Pald1, Mat2a, Chd7, Wwc2, Tmem164, Dok7, Gins4, Socs2, Amot, Rprd2, St6gal2, Lingo2, Kat6b, Bloc1s1, Cnksr2,
Max, Ntng1, Clip2, Kcnk10, Pcgf5, Asb6, Vezf1, Haus5, Usp8, Wscd1, Galnt3, Wars2, Bin1, Snx21, Tnip1, Emx2, Phc1, Kat5, Erbb3, Fbxo45, Epc1, Fmnl2, Ctdspl2, Slc7a7, Sv2a,
Ccdc152, Ptpn1, Ttc9, Ncoa1, Vsnl1, Zfp36l2, Rims4, Fnbp4, Slc6a1, Pom121, Zfp618, Pdik1l, AC007375.1, Stk39, Hemk1, Magi2, Nbr1, Fkbp10, Trub1, Csf1r, Itgb3bp, Ric8b, Slc6a17, Bcl9, Rnf215,
Fstl1, Snap91, Khnyn

Score weaker than -0.2, or not scored (176):
AC012215.1, AC074091.13, Acly, Ago1, Aida, Apbb2, ARHGAP19-SLIT1, Arhgap26, Arhgap9, Armc5, Atp8a1, Bbs1, C7orf73, Ca7, Cabp7, Cadm1, Capn1, Ccdc47, Cd72, Cdc6, Cecr2, Celf1, Chdh, Clic4, Cmtr1,
Cnot6, Cnot6l, Cntn2, Cntrob, Cops7b, Creb1, Cul3, Dapk2, Dbndd2, Dbnl, Dgki, Dnajb5, Dnmt3a, Dpysl3, Dusp16, Edc3, Ep300, Ercc8, Ets2, Eya3, Fam53c, Faslg, Fbxl13, Fbxo41, Fhip2b,
Fmnl3, Foxd3, Foxp1, Ftl1, Fto, Fzd8, Gatad2b, Glipr2, Gmppb, Gpbp1, Grm1, Hdac4, Herpud2, Hnrnph1, Hnrnpul2, Hunk, Iffo2, Igf2bp1, Itgb8, Jade2, Jarid2, Kat7, Katnbl1, Kcnh1, Kctd10,
Khdrbs2, KIAA0247, Lmtk2, Lrrc1, Mapk14, Med19, Mex3a, Mmp24, Mthfd2, Mxd1, Myo1a, N4bp2, Naa10, Nfib, Nhp2, Nlgn2, Nr3c1, Nras, Nus1, Ola1, Onecut1, Ormdl2, Otud7a, Paip2b, Pax6,
Pcdh1, Pcyt2, Pdk3, Pdzd4, Phf13, Phf7, Pip4k2b, Plbd2, Plcxd3, Plekha6, Pnisr, Ppm1k, Prdm16, Prr14l, Ptgis, Ptgs1, Ptpn9, Purb, Qsox1, Rab5b, Rassf9, Rbfox2, Rgp1, Rgs3, Rhoc,
Rps3, Runx1t1, Sh3kbp1, Shisa9, Ski, Slc26a9, Smim12, Socs7, Sostdc1, Sp1, Sptlc2, Srcap, Srl, Styx, Synrg, Szrd1, Tbc1d1, Tbc1d16, Tbc1d2, Tcf7l2, Tet2, Tgm6, Tmem183a, Tmem50b, Tnfrsf13c,
Tnks2, Tnrc6b, Tp53inp1, Tp63, Trim67, Ubd, Ulk2, Unc5d, Unc79, Uqcc1, Usp37, Usp46, Vcam1, Vps13b, Wdfy3, Wnt10b, Wrnip1, Zbtb20, Zbtb47, Zdhhc3, Zfp593, Zfp609, Zfp668, Zfyve9, ZNF827,
Znrf2
